# Carbohydrate metabolism > starch metabolism > biosynthesis > ISA1-ISA2 isoamylase-type starch debranching complex > component ISA1

Organism: Lotus japonicus
Source: MapMan bin assignment (MapMan store resource 543)

Genes assigned to this bin (1):
- lotjagi4g1v0440200

Identifier: 3.2.2.6.1
Parent bin: Carbohydrate metabolism > starch metabolism > biosynthesis > ISA1-ISA2 isoamylase-type starch debranching complex
